MapMan bin: Photosynthesis > photophosphorylation > photosystem I > LHC-I complex > component LHCa4
Species: Lactuca sativa
Database: MapMan bin assignment (PLAZA 5.0)
Identifier: 1.1.4.1.4
Parent bin: Photosynthesis > photophosphorylation > photosystem I > LHC-I complex

Genes assigned to this bin (2):
- Lsat_1_v5_gn_4_109340
- Lsat_1_v5_gn_9_27081
